Haecon_GEMv07 (haecon-GEM): Pyruvate metabolism
Organism: Haemonchus contortus
31 reactions and 24 genes.

- acetaldehyde + H2O + NAD+ -> acetate + 2 H+ + NADH in the cytosol. Acetaldehyde:NAD+ oxidoreductase, encoded by V3C99_016653. PMID 11790142, 2060039, 2549038, 4387261, 8155713, 8328987.
- malate + NAD+ -> CO2 + NADH + pyruvate in the mitochondria. (S)-malate:NAD+ oxidoreductase (decarboxylating), encoded by V3C99_010853. PMID 15989682, 16171388, 4407365, 4778267, 7757881, 8106447.
- ATP + HCO3- + pyruvate -> ADP + H+ + OAA + Pi in the mitochondria. Pyruvate:carbon-dioxide ligase (ADP-forming), encoded by V3C99_011705 or V3C99_015200. PMID 12437512, 7918683.
- GTP + OAA -> CO2 + GDP + PEP in the mitochondria. GTP:oxaloacetate carboxy-lyase (adding GTP, encoded by V3C99_002776. PMID 11851336, 14505680, 728402, 8325643, 8645161.
- H+ + NADH + pyruvate <-> L-lactate + NAD+ in the mitochondria. (S)-Lactate:NAD+ oxidoreductase, encoded by V3C99_013570. PMID 12042361, 17045662, 7449128, 9927705, 18253497.
- malate + NADP+ -> CO2 + NADPH + pyruvate in the cytosol. (S)-Malate:NADP+ oxidoreductase(oxaloacetate-decarboxylating), encoded by V3C99_010853. PMID 15989682, 16171388, 1935931, 4407365, 4778267, 7757881, 8106447.
- D-lactate + NAD+ <-> H+ + NADH + pyruvate in the cytosol. (R)-Lactate:NAD+ oxidoreductase, encoded by V3C99_014480.
- malate + NADP+ -> CO2 + NADPH + pyruvate in the mitochondria. (S)-Malate:NADP+ oxidoreductase(oxaloacetate-decarboxylating), encoded by V3C99_010853. PMID 15989682, 16171388, 1935931, 4407365, 4778267, 7757881, 8106447.
- GTP + OAA -> CO2 + GDP + PEP in the cytosol. GTP:oxaloacetate carboxy-lyase (adding GTP, encoded by V3C99_002776 or V3C99_005913. PMID 11851336, 14505680, 728402, 8325643, 8645161.
- CDP + H+ + PEP -> CTP + pyruvate in the cytosol. CTP:pyruvate 2-O-phosphotransferase, encoded by V3C99_004974. PMID 1009117, 7154942.
- acetone + H+ + NADPH + O2 -> H2O + hydroxyacetone + NADP+ in the cytosol. MAR08498, encoded by V3C99_015041 or V3C99_015153.
- H+ + hydroxyacetone + NADPH + O2 -> 2 H2O + methylglyoxal + NADP+ in the cytosol. MAR08499, encoded by V3C99_015041 or V3C99_015153.
- GSH + methylglyoxal -> (R)-S-lactoylglutathione in the cytosol. (R)-S-Lactoylglutathione methylglyoxal-lyase (isomerizing), encoded by V3C99_001757.
- (R)-S-lactoylglutathione + H2O -> D-lactate + GSH + H+ in the cytosol. (R)-S-Lactoylglutathione hydrolase, encoded by V3C99_011667.
- D-lactate [cytosol] + 2 ferricytochrome C [mitochondria] -> 2 ferrocytochrome C [mitochondria] + 2 H+ [cytosol] + pyruvate [cytosol]. (R)-Lactate:ferricytochrome-c 2-oxidoreductase, encoded by V3C99_014480.
- (R)-S-lactoylglutathione + H+ + NADH <-> D-lactaldehyde + GSH + NAD+ in the cytosol. (R)-Lactaldehyde:NAD+ oxidoreductase (glutathione-formylating), encoded by V3C99_015227 or V3C99_016776.
- D-lactaldehyde + H2O + NAD+ -> D-lactate + 2 H+ + NADH in the cytosol. (R)-Lactaldehyde:NAD+ 2-oxidoreductase, encoded by V3C99_000187 or V3C99_001712 or V3C99_013685 or V3C99_013686 or V3C99_016653.
- D-lactaldehyde + H+ + NADPH -> NADP+ + propane-1,2-diol in the cytosol. MAR08509, encoded by V3C99_000626.
- NAD+ + propane-1,2-diol -> D-lactaldehyde + H+ + NADH in the cytosol. MAR08507, encoded by V3C99_015227 or V3C99_016776.
- NAD+ + propane-1,2-diol -> H+ + lactaldehyde + NADH in the cytosol. MAR08508, encoded by V3C99_015227 or V3C99_016776.
- H+ + lactaldehyde + NADPH -> NADP+ + propane-1,2-diol in the cytosol. Propane-1,2-diol:NADP+ 1-oxidoreductase, encoded by V3C99_000626.
- H2O + lactaldehyde + NAD+ -> 2 H+ + L-lactate + NADH in the cytosol. MAR08503, encoded by V3C99_000187 or V3C99_001712 or V3C99_016653.
- 2 ferricytochrome C [mitochondria] + L-lactate [cytosol] -> 2 ferrocytochrome C [mitochondria] + 2 H+ [cytosol] + pyruvate [cytosol]. (S)-Lactate:ferricytochrome-c 2-oxidoreductase, encoded by V3C99_014480.
- H+ + methylglyoxal + NADH -> lactaldehyde + NAD+ in the cytosol. Lactaldehyde:NAD+ 1-oxidoreductase, encoded by V3C99_000626.
- H+ + methylglyoxal + NADPH -> hydroxyacetone + NADP+ in the cytosol. MAR08497, encoded by V3C99_000626.
- H+ + hydroxyacetone + NADPH -> NADP+ + propane-1,2-diol in the cytosol. MAR08500, encoded by V3C99_000626.
- H2O + lactaldehyde + NAD+ -> 2 H+ + L-lactate + NADH in the mitochondria. MAR08506, encoded by V3C99_000187 or V3C99_001712 or V3C99_013685 or V3C99_013686 or V3C99_016653.
- (R)-S-lactoylglutathione + H2O -> D-lactate + GSH + H+ in the mitochondria. (R)-S-Lactoylglutathione hydrolase, encoded by V3C99_011667.
- DHAP -> methylglyoxal + Pi in the cytosol. glycerone-phosphate phosphate-lyase (methylglyoxal-forming), encoded by V3C99_008624.
- D-glyceraldehyde 3-phosphate -> methylglyoxal + Pi in the cytosol. glycerone-phosphate phosphate-lyase (methylglyoxal-forming), no gene assigned.
- H2O + NAD+ + D-lactaldehyde -> D-lactate + 2 H+ + NADH in the mitochondria. Lactaldehyde Dehydrogenase, Mitochondrial, encoded by V3C99_010943 or V3C99_011242 or V3C99_012772 or V3C99_013685 or V3C99_013686. PMID 15987839, 2296157, 6487654.

Genes: V3C99_016653, V3C99_001757, V3C99_000626, V3C99_011667, V3C99_014480, V3C99_010853, V3C99_002776, V3C99_005913, V3C99_011705, V3C99_015200, V3C99_004974, V3C99_015041, V3C99_015153, V3C99_015227, V3C99_016776, V3C99_000187, V3C99_001712, V3C99_013685, V3C99_013686, V3C99_008624, V3C99_013570, V3C99_010943, V3C99_011242, V3C99_012772